Organism: Carica papaya
Source: MapMan bin assignment (PLAZA 5.0)

Genes assigned to this bin (3):
- Cpa.g.sc4140.1
- Cpa.g.sc37.195
- Cpa.g.sc1108.1

MapMan bin: Protein biosynthesis > aminoacyl-tRNA synthetase activities > aspartate-tRNA ligase
Identifier: 17.2.4
Parent bin: Protein biosynthesis > aminoacyl-tRNA synthetase activities
